Organism: Panicum hallii
Source: MapMan bin assignment (PLAZA 5.0)

Genes assigned to this bin (1):
- Pahal.9G524200

MapMan bin: RNA processing > pre-mRNA splicing > U2-type-intron-specific major spliceosome > U2 small nuclear ribonucleoprotein particle (snRNP) > pre-mRNA splicing factor (SPF31)
Identifier: 16.2.1.2.7
Parent bin: RNA processing > pre-mRNA splicing > U2-type-intron-specific major spliceosome > U2 small nuclear ribonucleoprotein particle (snRNP)
